KBase model GCF_001412575.1: Pyrimidine metabolism
Organism: Limnohabitans sp. 103DPR2
33 reactions and 30 genes.
The model file names no subsystems; reactions are grouped by the subsystem or pathway that their identifiers have in BiGG, VMH, KEGG or MetaCyc, so a group may be only a fragment of its pathway.

- ATP + CMP + H+ ⇌ ADP + CDP in the cytosol. ATP:CMP phosphotransferase (EC 2.7.4.14, 2.7.4.25), encoded by L103DPR2_RS06350. KEGG R00512.
- CDP + trdrd → H2O + dCDP + trdox in the cytosol. 2'-Deoxycytidine diphosphate:oxidized-thioredoxin 2'-oxidoreductase (EC 1.17.4.1), encoded by L103DPR2_RS13560 or L103DPR2_RS13555. KEGG R02024.
- ATP + dCDP ⇌ ADP + dCTP in the cytosol. ATP:dCDP phosphotransferase (EC 2.7.4.6), encoded by L103DPR2_RS09155. KEGG R02326.
- H2O + H+ + dCTP → NH3 + dUTP in the cytosol. dCTP aminohydrolase (EC 3.5.4.13), encoded by L103DPR2_RS05865. KEGG R02325.
- ATP + dUDP ⇌ ADP + dUTP in the cytosol. ATP:dUDP phosphotransferase (EC 2.7.4.6), encoded by L103DPR2_RS09155. KEGG R02331.
- H2O + dUTP → PPi + 2 H+ + dUMP in the cytosol. dUTP nucleotidohydrolase (EC 3.6.1.19, 3.6.1.23), encoded by L103DPR2_RS07100. KEGG R02100.
- H2O + dUMP → Phosphate + Deoxyuridine in the cytosol. 2'-Deoxyuridine 5'-monophosphate phosphohydrolase (EC 3.1.3.5), encoded by L103DPR2_RS03255 or L103DPR2_RS10560. KEGG R02102.
- 5-10-Methylenetetrahydrofolate + dUMP → dTMP + Dihydrofolate in the cytosol. 5,10-Methylenetetrahydrofolate:dUMP C-methyltransferase (EC 2.1.1.45), encoded by L103DPR2_RS11375. KEGG R02101.
- H2O + dTMP → Phosphate + Thymidine in the cytosol. Thymidylate 5'-phosphohydrolase (EC 3.1.3.35, 3.1.3.5), encoded by L103DPR2_RS03255. KEGG R01569.
- ATP + H+ + dTMP ⇌ ADP + dTDP in the cytosol. ATP:dTMP phosphotransferase (EC 2.7.4.12, 2.7.4.13, 2.7.4.9), encoded by L103DPR2_RS08875. KEGG R02094.
- ATP + dTDP ⇌ ADP + TTP in the cytosol. ATP:dTDP phosphotransferase (EC 2.7.4.6), encoded by L103DPR2_RS09155. KEGG R02093.
- ATP + H+ + dCMP ⇌ ADP + dCDP in the cytosol. ATP:dCMP phosphotransferase (EC 2.7.4.14, 2.7.4.25), encoded by L103DPR2_RS06350. KEGG R01665.
- NADPH + H+ + trdox ⇌ NADP + trdrd in the cytosol. NADPH:oxidized-thioredoxin oxidoreductase (EC 1.6.4.5, 1.8.1.9), encoded by L103DPR2_RS09470 and L103DPR2_RS12375. KEGG R02016.
- UDP + trdrd → H2O + dUDP + trdox in the cytosol. 2'-Deoxyuridine 5'-diphosphate:oxidized-thioredoxin 2'-oxidoreductase (EC 1.17.4.1), encoded by L103DPR2_RS13560 or L103DPR2_RS13555. KEGG R02018.
- ATP + CDP ⇌ ADP + CTP in the cytosol. ATP:CDP phosphotransferase (EC 2.7.4.6), encoded by L103DPR2_RS09155. KEGG R00570.
- ATP + NH3 + UTP ⇌ ADP + Phosphate + CTP + 2 H+ in the cytosol. UTP:ammonia ligase(ADP-forming) (EC 6.3.4.2), encoded by L103DPR2_RS07090. KEGG R00571.
- H2O + CTP + H+ → NH3 + UTP in the cytosol. CTP aminohydrolase (EC 3.5.4.13), encoded by L103DPR2_RS05865. KEGG R00568.
- H2O + ATP + L-Glutamine + UTP → ADP + Phosphate + L-Glutamate + CTP + 2 H+ in the cytosol. UTP:L-glutamine amido-ligase (ADP-forming) (EC 6.3.4.2), encoded by L103DPR2_RS07090. KEGG R00573.
- ATP + UDP ⇌ ADP + UTP in the cytosol. ATP:UDP phosphotransferase (EC 2.7.4.6), encoded by L103DPR2_RS09155. KEGG R00156.
- H2O + dCMP → Phosphate + Deoxycytidine in the cytosol. 2'-Deoxycytidine 5'-monophosphate phosphohydrolase (EC 3.1.3.-, 3.1.3.5), encoded by L103DPR2_RS03255. KEGG R01664.
- H2O + H+ + Cytosine → NH3 + Uracil in the cytosol. Cytosine aminohydrolase (EC 3.5.4.1), encoded by L103DPR2_RS05495. KEGG R00974.
- Uracil + ribose-5-phosphate → H2O + Pseudouridine 5'-phosphate in the cytosol. uracil hydro-lyase (adding D-ribose 5-phosphate;pseudouridine-5'-phosphate-forming) (EC 3.2.-.-, 4.2.1.70), encoded by (L103DPR2_RS00510 and L103DPR2_RS12000 and L103DPR2_RS13770 and L103DPR2_RS08770) or (L103DPR2_RS12160 and L103DPR2_RS06600 and L103DPR2_RS11420 and L103DPR2_RS09170). KEGG R01055.
- Uracil + PRPP → PPi + H+ + UMP in the cytosol. UMP:diphosphate phospho-alpha-D-ribosyltransferase (EC 2.4.2.9), encoded by L103DPR2_RS12725. KEGG R00966.
- H2O + UMP → Phosphate + Uridine in the cytosol. Uridine 5'-monophosphate phosphohydrolase (EC 3.1.3.5), encoded by L103DPR2_RS03255. KEGG R00963.
- ATP + H+ + UMP → ADP + UDP in the cytosol. ATP:UMP phosphotransferase (EC 2.7.4.14, 2.7.4.22, 2.7.4.4), no gene assigned. KEGG R00158.
- PRPP + Orotate → PPi + H+ + Orotidylic acid in the cytosol. Orotidine-5'-phosphate:diphosphate phospho-alpha-D-ribosyl-transferase (EC 2.4.2.10), encoded by L103DPR2_RS02035. KEGG R01870.
- H+ + Orotidylic acid → CO2 + UMP in the cytosol. orotidine-5'-phosphate carboxy-lyase (UMP-forming) (EC 4.1.1.23), encoded by L103DPR2_RS00765. KEGG R00965.
- H2O + S-Dihydroorotate ⇌ H+ + N-Carbamoyl-L-aspartate in the cytosol. (S)-Dihydroorotate amidohydrolase (EC 3.5.2.3), encoded by L103DPR2_RS03235 and L103DPR2_RS12715. KEGG R01993.
- H2O + CMP → Phosphate + Cytidine in the cytosol. Cytidine-5'-monophosphate phosphohydrolase (EC 3.1.3.5, 3.1.3.91), encoded by L103DPR2_RS03255. KEGG R00511.
- ITP + Cytidine ⇌ CMP + H+ + IDP in the cytosol. ITP:cytidine 5'-phosphotransferase (EC 2.7.1.48), encoded by L103DPR2_RS06350. KEGG R00962.
- H2O + H+ + 5-Methylcytosine → NH3 + Thymine in the cytosol. 5-Methylcytosine aminohydrolase (EC 3.5.4.1), encoded by L103DPR2_RS05495. KEGG R01411.
- H2O + 2 ATP + L-Glutamine + H2CO3 → 2 ADP + Phosphate + L-Glutamate + 2 H+ + Carbamoylphosphate in the cytosol. hydrogen-carbonate:L-glutamine amido-ligase (ADP-forming, carbamate-phosphorylating) (EC 6.3.5.5), encoded by L103DPR2_RS10175 and L103DPR2_RS10180. KEGG R00575.
- L-Aspartate + Carbamoylphosphate → Phosphate + H+ + N-Carbamoyl-L-aspartate in the cytosol. Carbamoyl-phosphate:L-aspartate carbamoyltransferase (EC 2.1.3.2), encoded by L103DPR2_RS12720. KEGG R01397.